Organism: Caballeronia novacaledonica. Proteins placed by automatic annotation (unreviewed entries).

Sub-pathway: betaine from betaine aldehyde
Step 1 of 1: betaine-aldehyde dehydrogenase (EC 1.2.1.8); choline dehydrogenase (EC 1.1.99.1). Genes: betA (NOV72_03426, A0A2U3I7Q7)
  betaine aldehyde + NAD(+) + H2O = glycine betaine + NADH + 2 H(+) [RHEA:15305]
  choline + A = betaine aldehyde + AH2 [RHEA:17433]
Step 1 of 1: betaine-aldehyde dehydrogenase (EC 1.2.1.8). Genes: betB (NOV72_03425, A0A2U3I7Y3)
  betaine aldehyde + NAD(+) + H2O = glycine betaine + NADH + 2 H(+) [RHEA:15305]
  betaine aldehyde + NADP(+) + H2O = glycine betaine + NADPH + 2 H(+) [RHEA:30067]

Not placed at a step:
Other members. Genes: betI (NOV72_03424, A0A2U3I7R0)

Pathway: betaine biosynthesis via choline pathway (amine and polyamine biosynthesis) in Caballeronia novacaledonica.
